AGORA2 Lachnospiraceae nov ERR1022289: NAD metabolism
Organism: Lachnospiraceae nov ERR1022289
13 reactions and 8 genes.
Reactions are grouped by the subsystem they have in other AGORA2 strains.

- L-aspartate + H2O + O2 -> Hydrogen peroxide + Ammonium + Oxaloacetate in the cytoplasm. L-aspartate oxidase (EC 1.4.3.16), encoded by ERR1022289.contigs.RAST.CDS.1077.
- L-aspartate + Fumarate -> H+ + Iminoaspartate + Succinate in the cytoplasm. L-aspartate oxidase (EC 1.4.3.16), no gene assigned.
- L-aspartate + O2 -> Hydrogen peroxide + H+ + Iminoaspartate in the cytoplasm. L-aspartate oxidase (EC 1.4.3.16), encoded by ERR1022289.contigs.RAST.CDS.1077.
- ATP + NAD+ -> ADP + H+ + NADP+ in the cytoplasm. NAD Kinase (EC 2.7.1.23), encoded by ERR1022289.contigs.RAST.CDS.1735.
- dTTP + NAD+ -> dTDP + H+ + NADP+ in the cytoplasm. NAD kinase (dTTP) (EC 2.7.1.23), encoded by ERR1022289.contigs.RAST.CDS.1735.
- phosphate + N-Ribosylnicotinamide <-> H+ + Nicotinamide + alpha-D-Ribose 1-phosphate in the cytoplasm. Purine-Nucleoside Phosphorylase (EC 2.4.2.-, 2.4.2.1), encoded by ERR1022289.contigs.RAST.CDS.3696.
- H2O + Nicotinamide -> Nicotinate + Ammonium in the cytoplasm. nicotinamidase (EC 3.5.1.19), encoded by ERR1022289.contigs.RAST.CDS.222.
- H+ + Nicotinate + 5-Phospho-alpha-D-ribose 1-diphosphate -> Nicotinate D-ribonucleotide + Diphosphate in the cytoplasm. NAPRTase (EC 2.4.2.11), encoded by ERR1022289.contigs.RAST.CDS.2092.
- ATP + H+ + Nicotinate D-ribonucleotide -> Deamino-NAD+ + Diphosphate in the cytoplasm. Nicotinate-Nucleotide Adenylyltransferase (EC 2.7.7.1, 2.7.7.18), encoded by ERR1022289.contigs.RAST.CDS.725.
- ATP + Deamino-NAD+ + Ammonium -> AMP + H+ + NAD+ + Diphosphate in the cytoplasm. NAD synthase (nh3) (EC 6.3.1.5, 6.3.5.1), encoded by ERR1022289.contigs.RAST.CDS.1045.
- ATP + Deamino-NAD+ + L-glutamine + H2O -> AMP + L-glutamate + H+ + NAD+ + Diphosphate in the cytoplasm. NAD Synthase (Glutamine-Hydrolysing) (EC 6.3.5.1), encoded by ERR1022289.contigs.RAST.CDS.1045.
- 5,6-Dimethylbenzimidazole + Nicotinate D-ribonucleotide -> N1-(5-Phospho-alpha-D-ribosyl)-5,6-dimethylbenzimidazole + H+ + Nicotinate in the cytoplasm. Nicotinate-nucleotide dimethylbenzimidazole phosphoribosyltransferase (EC 2.4.2.21), encoded by ERR1022289.contigs.RAST.CDS.2869.
- H+ + Nicotinate + alpha-D-Ribose 1-phosphate <-> Nicotinate D-ribonucleoside + phosphate in the cytoplasm. nucleotide phosphatase (EC 2.4.2.1), encoded by ERR1022289.contigs.RAST.CDS.3696.